L-arginine biosynthesis in Methyloceanibacter methanicus

Class: Amino-acid biosynthesis. Proteins placed by automatic annotation (unreviewed entries).

Sub-pathway: N(2)-acetyl-L-ornithine from L-glutamate
Step 1 of 4: amino-acid N-acetyltransferase (EC 2.3.1.1); glutamate N-acetyltransferase (EC 2.3.1.35). Genes: argJ (AUC68_04985, A0A1E3W0P9)
  L-glutamate + acetyl-CoA = N-acetyl-L-glutamate + CoA + H(+) [RHEA:24292]
  N(2)-acetyl-L-ornithine + L-glutamate = N-acetyl-L-glutamate + L-ornithine [RHEA:15349]
Step 2 of 4: acetylglutamate kinase (EC 2.7.2.8). Genes: argB (AUC68_02250, A0A1E3W361)
  N-acetyl-L-glutamate + ATP = N-acetyl-L-glutamyl 5-phosphate + ADP [RHEA:14629]
Step 3 of 4: N-acetyl-gamma-glutamyl-phosphate reductase (EC 1.2.1.38). Genes: argC (AUC68_12980, A0A1E3W4X3)
  N-acetyl-L-glutamate 5-semialdehyde + phosphate + NADP(+) = N-acetyl-L-glutamyl 5-phosphate + NADPH + H(+) [RHEA:21588]
Step 4 of 4: acetylornithine transaminase (EC 2.6.1.11). Genes: argD (AUC68_02615, A0A1E3W3G1)
  N(2)-acetyl-L-ornithine + 2-oxoglutarate = N-acetyl-L-glutamate 5-semialdehyde + L-glutamate [RHEA:18049]

Sub-pathway: carbamoyl phosphate from bicarbonate
Step 1 of 1: carbamoyl-phosphate synthase (glutamine-hydrolyzing) (EC 6.3.5.5). Genes: carA (AUC68_11060, A0A1E3VXB2)
  hydrogencarbonate + L-glutamine + 2 ATP + H2O = carbamoyl phosphate + L-glutamate + 2 ADP + phosphate + 2 H(+) [RHEA:18633]
  L-glutamine + H2O = L-glutamate + NH4(+) [RHEA:15889]
Step 1 of 1: carbamoyl-phosphate synthase (glutamine-hydrolyzing) (EC 6.3.5.5); carbamoyl-phosphate synthase (ammonia) (EC 6.3.4.16). Genes: carB (AUC68_11050, A0A1E3VWY1)
  hydrogencarbonate + L-glutamine + 2 ATP + H2O = carbamoyl phosphate + L-glutamate + 2 ADP + phosphate + 2 H(+) [RHEA:18633]
  hydrogencarbonate + NH4(+) + 2 ATP = carbamoyl phosphate + 2 ADP + phosphate + 2 H(+) [RHEA:18029]

Sub-pathway: L-arginine from L-ornithine and carbamoyl phosphate
Step 2 of 3: argininosuccinate synthase (EC 6.3.4.5). Genes: argG (AUC68_12610, A0A1E3W634)
  L-citrulline + L-aspartate + ATP = 2-(N(omega)-L-arginino)succinate + AMP + diphosphate + H(+) [RHEA:10932]
Step 3 of 3: argininosuccinate lyase (EC 4.3.2.1). Genes: argH (AUC68_05850, A0A1E3W0Z8)
  2-(N(omega)-L-arginino)succinate = fumarate + L-arginine [RHEA:24020]
